MapMan bin: RNA biosynthesis > organelle machinery > RNA polymerase activities > plastid-encoded RNA polymerase (PEP) complex > regulatory co-factor components > component TAC13
Species: Secale cereale
Database: MapMan bin assignment (PLAZA 5.0)
Identifier: 15.6.1.2.3.4
Parent bin: RNA biosynthesis > organelle machinery > RNA polymerase activities > plastid-encoded RNA polymerase (PEP) complex > regulatory co-factor components

Genes assigned to this bin (2):
- GWHGASIY029524
- GWHGASIY041215
